Organism: Thellungiella parvula
Source: TparvulaCyc enzyme list, placed on PMN pathways by enzyme name (computationally predicted pathway/genome database)

Reaction steps:
1. (2E,6E)-farnesyl diphosphate + 3-methylbut-3-en-1-yl diphosphate => geranylgeranyl diphosphate + diphosphate (EC 2.5.1.29)
   enzyme: geranylgeranyl diphosphate synthase, encoded by TP3G18170, TP3G18180, TP3G18190, TP3G32110, TP4G02740, TP1G15170, TP1G36400, TP5G33600, TP7G34470, TP7G37320, TP3G12820

Genes (11): TP3G18170, TP3G18180, TP3G18190, TP3G32110, TP4G02740, TP1G15170, TP1G36400, TP5G33600, TP7G34470, TP7G37320, TP3G12820

Pathway name: geranylgeranyl diphosphate biosynthesis

Identifier: PWY-5120
Synonyms: GGPP biosynthesis
Pathway class: Geranylgeranyl Diphosphate Biosynthesis
Part of: superpathway of phylloquinol biosynthesis; superpathway of geranylgeranyldiphosphate biosynthesis I (via mevalonate); superpathway of geranylgeranyl diphosphate biosynthesis II (via MEP)
Linked pathways: (2E,6E)-farnesyl diphosphate -> trans, trans-farnesyl diphosphate biosynthesis
Evidence in the reference record: computational

Summary (from the reference record of this pathway):
General Information: Geranylgeranyl pyrophosphate (GGPP) is a crucial compound involved in the biosynthesis of a variety of terpenoids including chlorophylls, carotenoids, tocopherols, plastoquinones, and the plant hormones gibberellin and abscisic acid [PMID 12427975]. Moreover, GGPP is also used in posttranslational modifications of proteins (geranylgeranylation) which is important for membrane adhesion as well as the function of some proteins [PMID 11500541, 16183844]. In plants, GGPP is synthesized in two compartments at least: the cytosol and plastids. In both these compartments the formation of GGPP from isopentenyl pyrophosphate (IPP) and dimethylallyl pyrophosphate (DMAPP) is achieved through the same sequence of reactions, but the origin of the IPP and DMAPP differs. In the plastid, these compounds come from the methylerythritol phosphate pathway I whereas in the cytosol, they come from the mevalonate pathway I. The metabolic fate of GGPP also differs in the two compartments. Cytosolic GGPP is primarily used for protein geranylgeranylation whereas plastidic GGPP is used as an input into many important metabolic pathways [PMID 12427975].
